Organism: Brassica oleracea
Source: MapMan bin assignment (PLAZA 5.0)

Metal cation transporter (32):
BolC1t01347H, BolC3t21628H, BolC1t01343H, BolC2t10647H, BolC4t27651H, BolC9t54998H, BolC8t52379H, BolC1t03722H, BolC7t45557H, BolC1t01348H, BolC2t12250H, BolC7t45556H, BolC4t23594H, BolC5t34184H, BolC4t24232H, BolC5t29890H, BolC2t12253H, BolC1t00545H, BolC5t29892H, BolC1t01346H, BolC7t45554H, BolC5t31781H, BolC2t07343H, BolC8t47237H, BolC1t01345H,
BolC3t18741H, BolC8t48152H, BolC4t23286H, BolC9t59106H, BolC9t55620H, BolC3t20508H, BolC5t29139H

Metal cation transporter (3):
BolC1t05497H BolC3t16675H BolC5t34577H

Metal cation transporter (2):
BolC6t39238H, BolC6t38892H

Metal cation transporter (1):
BolC5t33048H

MapMan bin: Solute transport > carrier-mediated transport > ZIP family
Identifier: 24.2.11
Parent bin: Solute transport > carrier-mediated transport
Child terms with annotated genes: Solute transport > carrier-mediated transport > ZIP family > metal cation transporter (ZIP) (32); Solute transport > carrier-mediated transport > ZIP family > metal cation transporter (ZIP13) (3); Solute transport > carrier-mediated transport > ZIP family > metal cation transporter (IAR) (2); Solute transport > carrier-mediated transport > ZIP family > metal cation transporter (ZTP) (1)
